# Novobiocin biosynthesis - Jeotgalibacillus malaysiensis
KEGG pathway jeo00401
Organism: Jeotgalibacillus malaysiensis (Prokaryotes > Bacteria > Bacilli > Jeotgalibacillus)
Derived from the reference map by orthology, which does not show that the pathway is active here.
Class: Metabolism > Biosynthesis of other secondary metabolites

Reactions
L-Tyrosine <=> 3-(4-Hydroxyphenyl)pyruvate. L-Tyrosine + 2-Oxoglutarate <=> 3-(4-Hydroxyphenyl)pyruvate + L-Glutamate (R00734, EC 2.6.1.1, 2.6.1.9). Catalysed by aspartate aminotransferase: JMA_19560; histidinol-phosphate aminotransferase: JMA_19820.
Prephenate => 3-(4-Hydroxyphenyl)pyruvate. Prephenate + NAD+ <=> 3-(4-Hydroxyphenyl)pyruvate + CO2 + NADH + H+ (R01728, EC 1.3.1.12). Catalysed by prephenate dehydrogenase: JMA_19810.
